Thiamine metabolism - Electrophorus electricus (electric eel)
KEGG pathway eee00730
Organism: Electrophorus electricus (electric eel) (Eukaryotes > Animals > Fishes > Gymnotiformes)
Projected from a reference pathway through KEGG orthologs, so not all of it need apply to this organism.
Class: Metabolism > Metabolism of cofactors and vitamins

Reactions:
  Thiamin monophosphate => Thiamine. Thiamin monophosphate + H2O <=> Thiamine + Orthophosphate (R02135, EC 3.1.3.1, 3.1.3.2). Catalysed by alkaline phosphatase: alpi.1 (113585738), alpi.2 (113585746), alpl (113586394); low molecular weight phosphotyrosine protein phosphatase: acp1 (113591191).
  Thiamine => Thiamin diphosphate. ATP + Thiamine <=> AMP + Thiamin diphosphate (R00619, EC 2.7.6.2). Catalysed by thiamine pyrophosphokinase: tpk1 (113589251).
  Thiamin diphosphate => Thiamin monophosphate. Thiamin diphosphate + H2O <=> Thiamin monophosphate + Orthophosphate (R00615, EC 3.6.1.15). Catalysed by nucleoside-triphosphatase: ntpcr (113587665).
  Thiamin triphosphate => Thiamin diphosphate. Thiamin triphosphate + H2O <=> Thiamin diphosphate + Orthophosphate (R00618, EC 3.6.1.28). Catalysed by thiamine-triphosphatase: thtpa (113586085).
  Thiamin diphosphate => Thiamin triphosphate. Thiamin diphosphate + ADP <=> Thiamin triphosphate + AMP (R11319, EC 2.7.4.3). Catalysed by adenylate kinase: ak5 (113570144), ak7a (113570203), ak2 (113571794), ak8 (113573043), ak5l (113573048), ak7b (113579773), ak1 (113587366), ak4 (113588049).
  [Enzyme]-cysteine + L-Cysteine => [Enzyme]-S-sulfanylcysteine. [Enzyme]-cysteine + L-Cysteine <=> [Enzyme]-S-sulfanylcysteine + L-Alanine (R07460, EC 2.8.1.7). Catalysed by cysteine desulfurase: nfs1 (113578915).
